Phosphatidylethanolamine biosynthesis in Knoellia subterranea KCTC 19937

Class: Phospholipid metabolism. Proteins placed by automatic annotation (unreviewed entries).

Sub-pathway: phosphatidylethanolamine from CDP-diacylglycerol
Step 2 of 2: phosphatidylserine decarboxylase (EC 4.1.1.65). Genes: psd (N803_08480, A0A0A0JPR0)
  a 1,2-diacyl-sn-glycero-3-phospho-L-serine + H(+) = a 1,2-diacyl-sn-glycero-3-phosphoethanolamine + CO2 [RHEA:20828]
